Organism: Rattus norvegicus

Receptors in cell-cell communication lists:
Ednra (Endothelin-1 receptor): listed by ConnectomeDB2025; inferred from the human pair; PMID 11982704
Ednrb (Endothelin receptor type B): listed by ConnectomeDB2025; inferred from the human pair; PMID 11982704, 1713452, 2175397, 7524189, 8001160, 8086489, 8904635

Ligand: Edn3
Protein name: Endothelin-3